Ubiquinone biosynthesis in Halobellus ramosii DSM 26177

Genome GCF_024498335.1 (Euryarchaeota); 3 of 9 orthologous groups present.

- UbiA, 4-hydroxybenzoate polyprenyltransferase (COG0382; EC 2.5.1.39): NO362_RS09050 (WP_256544971.1, 290 aa), NO362_RS10985 (WP_256545282.1, 278 aa)
- UbiH, 2-polyprenyl-6-methoxyphenol hydroxylase (COG0654; EC 1.14.13.240): NO362_RS09235 (WP_256545000.1, 415 aa)
- AarF, Probable protein kinase of UbiI (COG0661): NO362_RS00925 (WP_256545791.1, 558 aa)
Not found in this genome: UbiC (COG3161), UbiD (COG0043), UbiX (COG0163), UbiG (COG2227), COQ7 (COG2941), COQ4 (COG5031)
